Organism: Avicennia marina
Source: MapMan bin assignment (PLAZA 5.0)

Genes assigned to this bin (2):
- MSTRG.1576
- MSTRG.25488

MapMan bin: RNA processing > pre-mRNA splicing > spliceosome-associated non-snRNP factor activities > SMU splicing factor complex > component SMU1
Identifier: 16.2.6.10.1
Parent bin: RNA processing > pre-mRNA splicing > spliceosome-associated non-snRNP factor activities > SMU splicing factor complex
